NAD(+) biosynthesis in Borreliella afzelii PKo

Class: Cofactor biosynthesis. Proteins placed by automatic annotation (unreviewed entries).

Sub-pathway: NAD(+) from deamido-NAD(+) (L-Gln route)
Step 1 of 1: NAD(+) synthase (glutamine-hydrolyzing) (EC 6.3.5.1). Genes: nadE (BafPKo_0535, Q0SMY8)
  deamido-NAD(+) + L-glutamine + ATP + H2O = L-glutamate + AMP + diphosphate + NAD(+) + H(+) [RHEA:24384]

Sub-pathway: nicotinate D-ribonucleotide from nicotinate
Step 1 of 1: nicotinate phosphoribosyltransferase (EC 6.3.4.21). Genes: BafPKo_0659 (Q0SML9)
  5-phospho-alpha-D-ribose 1-diphosphate + nicotinate + ATP + H2O = nicotinate beta-D-ribonucleotide + ADP + phosphate + diphosphate [RHEA:36163]
